One subsystem of EMBL GEMs Bhargavaea cecembensis DSE10, a genome-scale metabolic model of Bhargavaea cecembensis DSE10: 17 reactions and 9 genes.
The model file names no subsystems; reactions are grouped by the subsystem or pathway that their identifiers have in BiGG, VMH, KEGG or MetaCyc, so a group may be only a fragment of its pathway.

1. Calcium / sodium antiporter (1:1)
   Calcium [cytosol] + Sodium [periplasm] ⇌ Sodium [cytosol] + Calcium [periplasm]
   Genes: WP_008299408.1

2. Cadmium (+2) transport in via permease (no H+)
   Cadmium [periplasm] → Cadmium [cytosol]
   Genes: WP_008297489.1

3. Cuprous Oxidase (Cu+1), EC 1.16.3
   4 Cu+ + 4 H+ + O2 → 4 Cu2+ + 2 H2O  (periplasm)
   Genes: WP_008297285.1

4. Copper transport in via permease (no H+)
   Cu2+ [periplasm] → Cu2+ [cytosol]
   Genes: WP_008297489.1

5. FMNH2-dependent monooxygenase (methanesulfonate), EC 1.14.14.5
   Reduced FMN + Methanesulfonate + O2 → Formaldehyde + FMN + H+ + H2O + Sulfite  (cytosol)
   Genes: WP_008299196.1

6. Iron (+2) transport in via permease (no H+)
   Fe2+ [periplasm] → Fe2+ [cytosol]
   Genes: WP_008297489.1

7. Ferroxidase, EC 1.16.3.1
   4 Fe2+ + 4 H+ + O2 → 4 Fe3+ + 2 H2O  (periplasm)
   Genes: WP_008297285.1

8. Magnesium (Mg+2) ABC transporter (ubtake, periplasm), EC 3.6.3.2
   ATP [cytosol] + H2O [cytosol] + Magnesium [periplasm] → ADP [cytosol] + H+ [cytosol] + Magnesium [cytosol] + Phosphate [cytosol]
   Genes: WP_008299652.1 or WP_008301157.1

9. Manganese transport in via permease (no H+)
   Mn2+ [periplasm] → Mn2+ [cytosol]
   Genes: WP_008297489.1

10. Sodium transport out via proton antiport (cytoplasm to periplasm)
   Sodium [cytosol] + H+ [periplasm] → H+ [cytosol] + Sodium [periplasm]
   Genes: WP_008296567.1 or WP_035001810.1

11. Ammonia reversible transport (periplasm)
   Ammonium [periplasm] ⇌ Ammonium [cytosol]
   Genes: none (spontaneous)

12. Nitrite transport in via proton symport, reversible (periplasm)
   H+ [periplasm] + Nitrite [periplasm] ⇌ H+ [cytosol] + Nitrite [cytosol]

13. O2 transport via diffusion (periplasm)
   O2 [periplasm] ⇌ O2 [cytosol]
   Genes: none (spontaneous)

14. Phosphate reversible transport via symport (periplasm)
   H+ [periplasm] + Phosphate [periplasm] ⇌ H+ [cytosol] + Phosphate [cytosol]

15. Zinc transport in via permease (no H+)
   Zinc [periplasm] → Zinc [cytosol]
   Genes: WP_008297489.1

16. Potassium transport in via proton symport (periplasm)
   H+ [periplasm] + Potassium [periplasm] → H+ [cytosol] + Potassium [cytosol]
   Genes: WP_008299294.1

17. Potassium transport out via proton antiport (periplasm)
   Potassium [cytosol] + H+ [periplasm] → H+ [cytosol] + Potassium [periplasm]
   Genes: WP_035001810.1

Subsystem: Inorganic Ion Transport and Metabolism